EMBL GEMs Amycolatopsis saalfeldensis DSM 44993: Lipids
Organism: Amycolatopsis saalfeldensis DSM 44993
5 reactions and 5 genes.
The model file names no subsystems; reactions are grouped by the subsystem or pathway that their identifiers have in BiGG, VMH, KEGG or MetaCyc, so a group may be only a fragment of its pathway.

1. Acetyl CoA C acyltransferase  decanoyl CoA (ACACT5r_1), EC 2.3.1.16
   Acetyl-CoA + Decanoyl CoA <=> 3-Oxododecanoyl-CoA + CoA  (cytosol)
   Genes: WP_091612177.1

2. Acetyl CoA C acyltransferase  dodecanoyl CoA (ACACT6r_1)
   Acetyl-CoA + Dodecanoyl CoA n C120CoA <=> 3-Oxotetradecanoyl-CoA + CoA  (cytosol)
   Genes: WP_091612177.1

3. Acyl CoA dehydrogenase  2 methylbutnoyl CoA (ACOAD20), EC 1.3.99.2
   O2 + 2 2-Methylbutanoyl-CoA => 2 H2O + 2 Trans-2-Methylbut-2-enoyl-CoA  (cytosol)
   Genes: WP_091611798.1 or WP_091617297.1

4. Acyl CoA dehydrogenase  decanoyl CoA (ACOAD4_1), EC 1.1.1, 1.3.99.3
   NAD+ + Decanoyl CoA <=> Trans-Dec-2-enoyl-CoA + H+ + NADH  (cytosol)
   Genes: WP_091617377.1 or WP_091629257.1

5. Acyl CoA dehydrogenase  dodecanoyl CoA (ACOAD5_1)
   NAD+ + Dodecanoyl CoA n C120CoA <=> H+ + NADH + Trans Dodec 2 enoyl CoA  (cytosol)
   Genes: WP_091617377.1 or WP_091629257.1

Genes: WP_091612177.1, WP_091611798.1, WP_091617297.1, WP_091617377.1, WP_091629257.1